Organism: Roseibium alexandrii DFL-11. Proteins placed by automatic annotation (unreviewed entries).

Sub-pathway: glutathione from L-cysteine and L-glutamate
Step 2 of 2: glutathione synthase (EC 6.3.2.3). Genes: gshB (SADFL11_1016, A0A5E8GVY7)
  gamma-L-glutamyl-L-cysteine + glycine + ATP = glutathione + ADP + phosphate + H(+) [RHEA:13557]

Pathway: glutathione biosynthesis (sulfur metabolism) in Roseibium alexandrii DFL-11.
